Amino Acid Metabolism in Halolactibacillus alkaliphilus CGMCC 1 6843
Subsystem of EMBL GEMs Halolactibacillus alkaliphilus CGMCC 1 6843, a genome-scale metabolic model of Halolactibacillus alkaliphilus CGMCC 1 6843. It holds 3 reactions and 3 genes.
The model file names no subsystems; reactions are grouped by the subsystem or pathway that their identifiers have in BiGG, VMH, KEGG or MetaCyc, so a group may be only a fragment of its pathway.

1. L-alanine dehydrogenase (ALAD_L), EC 1.4.1.1
   L-Alanine + H2O + Nicotinamide adenine dinucleotide => H+ + Nicotinamide adenine dinucleotide - reduced + Ammonium + Pyruvate  (cytosol)
   Genes: WP_089799328.1

2. Pyridoxal-5-phosphate synthase (PLPS)
   Glyceraldehyde 3-phosphate + L-Glutamine + Alpha-D-Ribose 5-phosphate => L-Glutamate + H+ + 3 H2O + Phosphate + Pyridoxal 5'-phosphate  (cytosol)

3. Ornithine transacetylase (ORNTAC), EC 2.3.1.35
   N2-Acetyl-L-ornithine + L-Glutamate <=> N-Acetyl-L-glutamate + Ornithine  (cytosol)
   Genes: WP_089799719.1 or WP_089802644.1